Organism: Bos taurus

Inferred computationally, by protein orthology, from the curated human pathway; names of forms and residue numbers follow that pathway's proteins.

Steps, following the curated links (steps without a link are placed after those that make their inputs):

(1) IFNAR2:JAK1:STAT2 binds type 1 interferon analogs
Reaction: IFNAR2:JAK1:STAT2 [plasma membrane] + type 1 interferon analogs [extracellular region] -> IFNAR2:JAK1:STAT2:type 1 interferon analogs [plasma membrane]
Where:
  IFNAR2:JAK1:STAT2 = complex of JAK1, IFNAR2-2, STAT2
  type 1 interferon analogs = any of recombinant IFNA2a (4960), recombinant IFNA2b (8338), recombinant IFNB1a (8339), recombinant IFNB1b (8340), peginterferon alfa-2a (47205819), peginterferon alfa-2b (7462), peginterferon beta-1a (7637)
  IFNAR2:JAK1:STAT2:type 1 interferon analogs = complex of IFNAR2:JAK1:STAT2, type 1 interferon analogs
References, PMID: 18035202, 33396578, 33117408, 32661059, 11377645, 33189161, 32862111, 25371710, 32661006, 33193462, 32758689, 32574262, 32416070

(2) IFNAR2:JAK1:STAT2 binds JAK1,2 inhibitors
Reaction: IFNAR2:JAK1:STAT2 [plasma membrane] + JAK1,2 inhibitors [cytosol] -> IFNAR2:JAK1:STAT2:JAK1,2 inhibitors [plasma membrane]
Where:
  JAK1,2 inhibitors = any of LY3009104, INC424, CP-690550, delgocitinib
  LY3009104 = baricitinib [Guide to Pharmacology:7792]
  INC424 = ruxolitinib [Guide to Pharmacology:5688]
  CP-690550 = tofacitinib [Guide to Pharmacology:5677]
  delgocitinib = delgocitinib [Guide to Pharmacology:9619]
  IFNAR2:JAK1:STAT2:JAK1,2 inhibitors = complex of IFNAR2:JAK1:STAT2, JAK1,2 inhibitors
References, PMID: 32032529, 32511913, 32278797, 20363976, 24417533, 20130243

(3) IFN alpha/beta binds to IFNAR2
Reaction: IFNAR2:JAK1:STAT2 [plasma membrane] + IFNA/B [extracellular region] -> IFNA/B:IFNAR2:JAK1:STAT2 [plasma membrane]
Positive regulators: IFNAR2:JAK1:STAT2:type 1 interferon analogs [plasma membrane]
Inhibitors (-): IFNAR2:JAK1:STAT2:JAK1,2 inhibitors [plasma membrane]
Where:
  IFNA/B = any of IFNA, Homologues of IFNB1
  IFNA = any of Homologues of IFNA10, Homologues of IFNA2, Homologues of IFNA5, Homologues of IFNA6
  Homologues of IFNA10 = any of LOC783912(24-189), LOC132345931(24-189), LOC523244(24-189), IFNAC (IFNAG)(24-189), LOC618947(24-189)
  Homologues of IFNA2 = any of LOC783912(24-188), LOC132345931(24-188), LOC523244(24-188), IFNAC (IFNAG)(24-188), LOC618947(24-188)
  Homologues of IFNA5 = any of LOC783912(22-189), LOC132345931(22-189), LOC523244(22-189), IFNAC (IFNAG)(22-189), LOC618947(22-189)
  Homologues of IFNA6 = any of LOC783912(21-189), LOC132345931(21-189), LOC523244(21-189), IFNAC (IFNAG)(21-189), LOC618947(21-189)
  Homologues of IFNB1 = any of A0A3Q1LPD3, IFNB1 (LOC112447878)
  IFNA/B:IFNAR2:JAK1:STAT2 = complex of IFNAR2:JAK1:STAT2, IFNA/B
References, PMID: 17969444, 15312780, 12842042, 10395669, 15778442, 9121453, 9334213, 8156998, 11786546
Next: step 4

(4) Recruitment of IFNAR1
Reaction: IFNA/B:IFNAR2:JAK1:STAT2 + IFNAR1:TYK2 -> IFNA/B:IFNAR2:JAK1:STAT2:IFNAR1:TYK2
Location: plasma membrane
Inhibitors (-): IFNAR1:TYK2:TYK2 inhibitors
Where:
  IFNAR1:TYK2 = complex of IFNAR1, TYK2
  IFNA/B:IFNAR2:JAK1:STAT2:IFNAR1:TYK2 = complex of IFNA/B:IFNAR2:JAK1:STAT2, IFNAR1:TYK2
  IFNAR1:TYK2:TYK2 inhibitors = complex of TYK2 inhibitors, IFNAR1:TYK2
  TYK2 inhibitors = any of LY3009104, INC424, CP-690550
References, PMID: 17969444, 15312780, 16171819, 15449939
Next: step 5

(5) Activation of JAK kinases
Reaction: IFNA/B:IFNAR2:JAK1:STAT2:IFNAR1:TYK2 [plasma membrane] + 3 ATP [cytosol] -> 3 ADP [cytosol] + IFNA/B:IFNAR2:p-JAK1:STAT2:IFNAR1:p-TYK2 [plasma membrane]
Catalyst: IFNA/B:IFNAR2:JAK1:STAT2:IFNAR1:TYK2 [plasma membrane], protein tyrosine kinase activity (EC 2.7.10.2)
Inhibitors (-): p-TYK2:p-IFNAR1:SOCS-1/SOCS-3:IFNA/B:IFNAR2:p-JAK1:STAT2 [plasma membrane]
Where:
  IFNA/B:IFNAR2:p-JAK1:STAT2:IFNAR1:p-TYK2 = complex of IFNA/B:IFNAR2:p-JAK1:STAT2, IFNAR1:p-TYK2
  IFNA/B:IFNAR2:p-JAK1:STAT2 = complex of IFNA/B, IFNAR2:p-JAK1:STAT2
  IFNAR2:p-JAK1:STAT2 = complex of p-Y-JAK1, IFNAR2-2, STAT2
  p-Y-JAK1: with O4'-phospho-L-tyrosine
  IFNAR1:p-TYK2 = complex of p-Y1054,Y1055-TYK2, IFNAR1
  p-Y1054,Y1055-TYK2: with O4'-phospho-L-tyrosine at 1055, O4'-phospho-L-tyrosine at 1054
  p-TYK2:p-IFNAR1:SOCS-1/SOCS-3:IFNA/B:IFNAR2:p-JAK1:STAT2 = complex of IFNA/B:IFNAR2:p-JAK1:STAT2, p-IFNAR1:p-TYK2:SOCS-1/SOCS-3
  p-IFNAR1:p-TYK2:SOCS-1/SOCS-3 = complex of p-Y1054,Y1055-TYK2, SOCS-1 and SOCS-3, phospho-IFNAR1
  SOCS-1 and SOCS-3 = any of SOCS1, SOCS3
  phospho-IFNAR1: with O4'-phospho-L-tyrosine at 466, O4'-phospho-L-tyrosine at 481
References, PMID: 8702790, 9334213, 11100472
Next: step 6
Leads on, in another pathway, to: Dephosphorylation of TYK2 by PTP1B

(6) Phosphorylation of INFAR1 by TYK2
Reaction: IFNA/B:IFNAR2:p-JAK1:STAT2:IFNAR1:p-TYK2 [plasma membrane] + 2 ATP [cytosol] -> 2 ADP [cytosol] + IFNA/B:IFNAR2:p-JAK1:STAT2:p-IFNAR1:p-TYK2 [plasma membrane]
Catalyst: IFNA/B:IFNAR2:p-JAK1:STAT2:IFNAR1:p-TYK2 [plasma membrane], protein tyrosine kinase activity (active unit: p-Y1054,Y1055-TYK2) (EC 2.7.10.2)
Where:
  IFNA/B:IFNAR2:p-JAK1:STAT2:p-IFNAR1:p-TYK2 = complex of p-IFNAR1:p-TYK2, IFNA/B:IFNAR2:p-JAK1:STAT2
  p-IFNAR1:p-TYK2 = complex of p-Y1054,Y1055-TYK2, phospho-IFNAR1
References, PMID: 8605876, 7526154
Next: step 7

(7) Recruitment of STAT2 to p-IFNAR1
Reaction: IFNA/B:IFNAR2:p-JAK1:STAT2:p-IFNAR1:p-TYK2 [plasma membrane] + STAT2 [cytosol] -> IFNA/B:IFNAR2:p-JAK1:STAT2:p-IFNAR1:p-TYK2:STAT2 [plasma membrane]
Inhibitors (-): multiubiquitinated STAT2 [cytosol]
Where:
  IFNA/B:IFNAR2:p-JAK1:STAT2:p-IFNAR1:p-TYK2:STAT2 = complex of IFNA/B, IFNAR2:p-JAK1:STAT2, STAT2:p-IFNAR1:p-TYK2
  STAT2:p-IFNAR1:p-TYK2 = complex of p-Y1054,Y1055-TYK2, phospho-IFNAR1, STAT2
  multiubiquitinated STAT2 = complex of 4 ubiquitin, STAT2
  ubiquitin = any of UBB(1-76), UBA52(1-76), RPS27A(1-76), UBC(1-76)
References, PMID: 8605876, 17251292
Next: step 8

(8) Phosphorylation of STAT2
Reaction: IFNA/B:IFNAR2:p-JAK1:STAT2:p-IFNAR1:p-TYK2:STAT2 [plasma membrane] + ATP [cytosol] -> IFNA/B:IFNAR2:p-JAK1:STAT2:p-IFNAR1:p-TYK2:p-STAT2 [plasma membrane] + ADP [cytosol]
Catalyst: IFNA/B:IFNAR2:p-JAK1:STAT2:p-IFNAR1:p-TYK2:STAT2 [plasma membrane], protein tyrosine kinase activity (active unit: p-Y1054,Y1055-TYK2) (EC 2.7.10.2)
Where:
  IFNA/B:IFNAR2:p-JAK1:STAT2:p-IFNAR1:p-TYK2:p-STAT2 = complex of p-STAT2:p-IFNAR1:p-TYK2, IFNA/B, IFNAR2:p-JAK1:STAT2
  p-STAT2:p-IFNAR1:p-TYK2 = complex of p-Y1054,Y1055-TYK2, phospho-STAT2 {O4'-phospho-L-tyrosine at 690}, phospho-IFNAR1
References, PMID: 8197134, 10542297, 16987978
Next: step 9

(9) Formation of p-STAT1 homodimer
Reaction: 2 STAT1-1 + 2 ATP -> 2 ADP + p-Y701-STAT1-1 dimer
Location: cytosol
Catalyst: IFNA/B:IFNAR2:p-JAK1:STAT2:p-IFNAR1:p-TYK2:p-STAT2 [plasma membrane], protein tyrosine kinase activity (active unit: p-Y-JAK1) (EC 2.7.10.2)
Where:
  p-Y701-STAT1-1 dimer = complex of 2 phospho-STAT1(1-750) {O4'-phospho-L-tyrosine at 701}
References, PMID: 7510216, 17351669
Next: step 12

(10) Release of p-STAT2:p-STAT1 dimer
Reaction: IFNA/B:IFNAR2:p-JAK1:STAT2:p-IFNAR1:p-TYK2:p-STAT2:p-STAT1 [plasma membrane] -> IFNA/B:IFNAR2:p-JAK1:STAT2:p-IFNAR1:p-TYK2 [plasma membrane] + p-STAT2:p-STAT1 [cytosol]
Where:
  IFNA/B:IFNAR2:p-JAK1:STAT2:p-IFNAR1:p-TYK2:p-STAT2:p-STAT1 = complex of IFNA/B, IFNAR2:p-JAK1:STAT2, p-STAT2:p-STAT1:p-IFNAR1:p-TYK2
  p-STAT2:p-STAT1:p-IFNAR1:p-TYK2 = complex of p-Y1054,Y1055-TYK2, phospho-IFNAR1, p-STAT2:p-STAT1
  p-STAT2:p-STAT1 = complex of phospho-STAT2 {O4'-phospho-L-tyrosine at 690}, phospho-STAT1(1-750) {O4'-phospho-L-tyrosine at 701}
References, PMID: 8621447, 17351669
Next: step 11

(11) Interaction of IRF9 with p-STAT2:p-STAT1
Reaction: IRF9 + p-STAT2:p-STAT1 -> ISGF3
Location: cytosol
Where:
  ISGF3 = complex of IRF9, p-STAT2:p-STAT1
References, PMID: 9242679, 8621447, 7537377
Next: step 12

(12) p-STAT1 dimer binds KPNA1
Reaction: p-STAT1 dimer, ISGF3 + 2 KPNA1 -> p-STAT1 dimer:KPNA1
Location: cytosol
Where:
  p-STAT1 dimer, ISGF3 = any of p-Y701-STAT1-1 dimer, ISGF3
  p-STAT1 dimer:KPNA1 = any of ISGF3:KPNA1, p-Y701-STAT1:KPNA1
  ISGF3:KPNA1 = complex of ISGF3, KPNA1
  p-Y701-STAT1:KPNA1 = complex of KPNA1, p-Y701-STAT1-1 dimer
References, PMID: 11927559, 22520844, 12048190, 20643137, 10353244
Next: step 13

(13) p-STAT1dimer:KPNA1 binds KPNB1
Reaction: p-STAT1 dimer:KPNA1 + 2 KPNB1 -> p-STAT1 dimer:KPNA1:KPNB1
Location: cytosol
Where:
  p-STAT1 dimer:KPNA1:KPNB1 = any of ISGF3:KPNA1:KPNB1, p-Y701-STAT1:KPNA1:KPNB1
  ISGF3:KPNA1:KPNB1 = complex of KPNB1, ISGF3:KPNA1
  p-Y701-STAT1:KPNA1:KPNB1 = complex of KPNA1, KPNB1, p-Y701-STAT1-1 dimer
References, PMID: 17596301, 21029754, 18845677, 11927559, 22520844, 33097660, 12048190, 20643137, 10353244, 7604027, 34097873
Next: step 14, step 15

(14) Translocation of ISGF3 complex to nucleus
Reaction: ISGF3:KPNA1:KPNB1 [cytosol] -> KPNA1 [nucleoplasm] + ISGF3 [nucleoplasm] + KPNB1 [nucleoplasm]
References, PMID: 17351669

(15) Translocation of p-STAT1:p-STAT1 dimer to nucleus
Reaction: p-Y701-STAT1:KPNA1:KPNB1 [cytosol] -> p-Y701-STAT1 dimer [nucleoplasm] + KPNA1 [nucleoplasm] + KPNB1 [nucleoplasm]
Where:
  p-Y701-STAT1 dimer = complex of 2 phospho-STAT1(1-750) {O4'-phospho-L-tyrosine at 701}
References, PMID: 7510216

(16) IFNAR1:TYK2 binds TYK2 inhibitors
Reaction: TYK2 inhibitors [cytosol] + IFNAR1:TYK2 [plasma membrane] -> IFNAR1:TYK2:TYK2 inhibitors [plasma membrane]
References, PMID: 32032529, 23061660, 32113509, 24417533

(17) ABCE1 binds RNASEL, inhibiting it
Reaction: RNASEL dimer + ABCE1 -> ABCE1:RNASEL dimer
Location: mitochondrial matrix
Where:
  RNASEL dimer = complex of 2 RNASEL
  ABCE1:RNASEL dimer = complex of RNASEL dimer, ABCE1
References, PMID: 9660177, 9847332, 11585831

Members (sub-pathways included) (35): 47205819, 4960, 7462, 7637, 8338, 8339, 8340, A0A3Q1LPD3, A0A3Q1NIT7, ABCE1, IFNAG, IFNAR1, IFNAR2, IRF9, JAK1, KPNA1, KPNB1, LOC112447878, LOC132345931, LOC523244, LOC618947, LOC783912, PTPN1, PTPN11, PTPN6, RNASEL, RPS27A, SOCS1, SOCS3, STAT1, STAT2, TYK2, UBA52, UBB, UBC

These steps make up the pathway: Interferon alpha/beta signaling
Reactome R-BTA-909733; GO: type I interferon-mediated signaling pathway (GO:0060337)

Part of: Interferon Signaling
Sub-pathways:
- Regulation of IFNA/IFNB signaling

References, PMID: 17969444, 8605876, 8621447, 8702790